Urate degradation in Gordonia desulfuricans

Class: Purine metabolism. Proteins placed by automatic annotation (unreviewed entries).

Other members. Genes: uraD (GYA93_18120, A0A7K3LT91)
